# RNA processing > pre-mRNA splicing > U2-type-intron-specific major spliceosome > U2 small nuclear ribonucleoprotein particle (snRNP) > pre-mRNA splicing factor (SF1)

Organism: Eragrostis curvula
Source: MapMan bin assignment (PLAZA 5.0)

Genes assigned to this bin (2):
- EJB05_37464
- EJB05_37442

Identifier: 16.2.1.2.9
Parent bin: RNA processing > pre-mRNA splicing > U2-type-intron-specific major spliceosome > U2 small nuclear ribonucleoprotein particle (snRNP)
